Organism: Allopontixanthobacter confluentis. Proteins placed by automatic annotation (unreviewed entries).

Sub-pathway: adenosylcobalamin from cob(II)yrinate a,c-diamide
Step 2 of 7: corrinoid adenosyltransferase (EC 2.5.1.17). Genes: GRI44_09605 (A0A6L7GK28)
  2 cob(II)yrinate a,c diamide + reduced [electron-transfer flavoprotein] + 2 ATP = 2 adenosylcob(III)yrinate a,c-diamide + 2 triphosphate + oxidized [electron-transfer flavoprotein] + 3 H(+) [RHEA:11528]
  2 cob(II)alamin + reduced [electron-transfer flavoprotein] + 2 ATP = 2 adenosylcob(III)alamin + 2 triphosphate + oxidized [electron-transfer flavoprotein] + 3 H(+) [RHEA:28671]

Pathway: adenosylcobalamin biosynthesis (cofactor biosynthesis) in Allopontixanthobacter confluentis.
